Target: ESAM
Organism: Homo sapiens
Evidence: text mining, prediction, high-throughput screens or automatic expansion of pathway diagrams; not curated as such by hand
Identifier: Q96AP7
Protein name: Endothelial cell-selective adhesion molecule

Text-mined or predicted regulation:
NFKB1 complex induces transcription of ESAM [ExTRI; PMID 8867672]
NFKB1+NFKB2 complex induces transcription of ESAM [ExTRI; PMID 8867672]
NFKB1+REL complex induces transcription of ESAM [ExTRI; PMID 8867672]
NFKB1+RELA complex induces transcription of ESAM [ExTRI; PMID 8867672]
NFKB1+RELB complex induces transcription of ESAM [ExTRI; PMID 8867672]
NFKB2 complex induces transcription of ESAM [ExTRI; PMID 8867672]
NFKB2+REL complex induces transcription of ESAM [ExTRI; PMID 8867672]
NFKB2+RELA complex induces transcription of ESAM [ExTRI; PMID 8867672]
NFKB2+RELB complex induces transcription of ESAM [ExTRI; PMID 8867672]
REL complex induces transcription of ESAM [ExTRI; PMID 8867672]
RELA complex induces transcription of ESAM [ExTRI; PMID 8867672]
RELA+RELB complex induces transcription of ESAM [ExTRI; PMID 8867672]
RELB complex induces transcription of ESAM [ExTRI; PMID 8867672]
REL+RELA complex induces transcription of ESAM [ExTRI; PMID 8867672]
REL+RELB complex induces transcription of ESAM [ExTRI; PMID 8867672]
Transcription factors without a cited paper, each regulates transcription of ESAM: CTCF, EGR1, ESR1, STAT1, TFAP2C [PAZAR, DoRothEA confidence D]; ETS1 [ARACNe-GTEx, PAZAR, DoRothEA confidence D]; GATA2 [ARACNe-GTEx, ENCODE-proximal, PAZAR, DoRothEA confidence D]